EMBL GEMs Pseudonocardia spinosispora DSM 44797: Murein Recycling
Organism: Pseudonocardia spinosispora DSM 44797
19 reactions and 10 genes.
The model file names no subsystems; reactions are grouped by the subsystem or pathway that their identifiers have in BiGG, VMH, KEGG or MetaCyc, so a group may be only a fragment of its pathway.

1. D-alanine-D-alanine dipeptidase, EC 3.4.13.22
   D-Alanyl-D-alanine + H2O → 2 D-Alanine  (cytosol)
   Genes: WP_084216841.1

2. Murein D,D-endopeptidase (murein5px4p) (periplasm)
   H2O + Two disacharide linked murein units, pentapeptide crosslinked tetrapeptide (A2pm->D-ala) (middle of chain) → Two linked disacharide pentapeptide and tetrapeptide murein units (uncrosslinked, middle of chain)  (periplasm)
   Genes: WP_084216676.1

3. Murein D,D-endopeptidase (murein4px4px4p) (periplasm)
   H2O + Three disacharide linked murein units (tetrapeptide crosslinked tetrapeptide (A2pm->D-ala) & tetrapeptide corsslinked tetrapeptide (A2pm->D-ala)) (middle of chain) → Three disacharide linked murein units (tetrapeptide crosslinked tetrapeptide (A2pm->D-ala), one uncrosslinked tetrapaptide) (middle of chain)  (periplasm)
   Genes: WP_084216676.1

4. Murein lytic transglycosylase (murein4px4p4p) (periplasm)
   Three disacharide linked murein units (tetrapeptide crosslinked tetrapeptide (A2pm->D-ala), one uncrosslinked tetrapaptide) (middle of chain) → N-Acetyl-D-glucosamine(anhydrous)N-Acetylmuramyl-tetrapeptide + Two disacharide linked murein units, tetrapeptide corsslinked tetrapeptide (A2pm->D-ala) (middle of chain)  (periplasm)

5. N-Acetyl-D-glucosamine(anhydrous)N-Acetylmuramyl-tetrapeptide amidase (periplasm)
   N-Acetyl-D-glucosamine(anhydrous)N-Acetylmuramyl-tetrapeptide + H2O → L-alanine-D-glutamate-meso-2,6-diaminoheptanedioate-D-alanine + N-Acetyl-D-glucosamine(anhydrous)N-Acetylmuramic acid  (periplasm)

6. GlcNAc-anhMurNAc transport in via proton symport (periplasm)
   N-Acetyl-D-glucosamine(anhydrous)N-Acetylmuramic acid [periplasm] + H+ [periplasm] → N-Acetyl-D-glucosamine(anhydrous)N-Acetylmuramic acid [cytosol] + H+ [cytosol]
   Genes: WP_084215935.1

7. N-Acetyl-D-glucosamine(anhydrous)N-Acetylmuramyl beta -1,4-N-acetylglucosaminidase
   N-Acetyl-D-glucosamine(anhydrous)N-Acetylmuramic acid + H2O → N-Acetyl-D-glucosamine + 1,6-anhydrous-N-Acetylmuramate  (cytosol)
   Genes: WP_084216584.1

8. N-acetylglucosamine kinase, EC 2.7.1.59
   N-Acetyl-D-glucosamine + ATP → N-Acetyl-D-glucosamine 6-phosphate + ADP + H+  (cytosol)

9. 1,6-anhydrous-N-Acetylmuramate kinase
   1,6-anhydrous-N-Acetylmuramate + ATP + H2O → N-acetylmuramate 6-phosphate + ADP + H+  (cytosol)
   Genes: WP_028937141.1

10. GlcNAc-anhMurNAc tetrapeptide transport in via proton symport (periplasm)
   N-Acetyl-D-glucosamine(anhydrous)N-Acetylmuramyl-tetrapeptide [periplasm] + H+ [periplasm] → N-Acetyl-D-glucosamine(anhydrous)N-Acetylmuramyl-tetrapeptide [cytosol] + H+ [cytosol]
   Genes: WP_084215935.1

11. N-Acetyl-D-glucosamine(anhydrous)N-Acetylmuramyl-tetrapeptide beta -1,4-N-acetylglucosaminidase
   N-Acetyl-D-glucosamine(anhydrous)N-Acetylmuramyl-tetrapeptide + H2O → N-Acetyl-D-glucosamine + 1,6-anhydrous-N-Acetylmuramyl-tetrapeptide  (cytosol)
   Genes: WP_084216584.1

12. Anhydrous-N-Acetylmuramyl-tetrapeptide L,D-carboxypeptidase
   1,6-anhydrous-N-Acetylmuramyl-tetrapeptide + H2O → D-Alanine + 1,6-anhydrous-N-Acetylmuramyl-tripeptide  (cytosol)

13. Anhydrous-N-Acetylmuramyl-tripeptide amidase
   1,6-anhydrous-N-Acetylmuramyl-tripeptide + H2O → L-alanine-D-glutamate-meso-2,6-diaminoheptanedioate + 1,6-anhydrous-N-Acetylmuramate  (cytosol)

14. UDP-N-acetylmuramate:L-alanyl-gamma-D-glutamyl-meso-diaminopimelate ligase
   L-alanine-D-glutamate-meso-2,6-diaminoheptanedioate + ATP + UDP-N-acetylmuramate → ADP + H+ + Phosphate + UDP-N-acetylmuramoyl-L-alanyl-D-gamma-glutamyl-meso-2,6-diaminopimelate  (cytosol)

15. Murein D,D-endopeptidase (murein4px4p) (periplasm)
   H2O + Two disacharide linked murein units, tetrapeptide corsslinked tetrapeptide (A2pm->D-ala) (middle of chain) → Two linked disacharide tetrapeptide murein units (uncrosslinked, middle of chain)  (periplasm)
   Genes: WP_084216676.1

16. Murein lytic transglycosylase (murein4p4p) (periplasm)
   Two linked disacharide tetrapeptide murein units (uncrosslinked, middle of chain) → 2 N-Acetyl-D-glucosamine(anhydrous)N-Acetylmuramyl-tetrapeptide  (periplasm)

17. Murein L,D-endopeptidase (murein5px3p) (periplasm)
   H2O + Two disacharide linked murein units, pentapeptide corsslinked tripeptide (A2pm->A2pm) (middle of chain) → Two linked disacharide pentapeptide and tripeptide murein units (uncrosslinked, middle of chain)  (periplasm)
   Genes: WP_028934711.1 or WP_051342935.1 or WP_084216175.1 or WP_084216325.1 or WP_084216501.1

18. Murein lytic transglycosylase (murein4p3p) (periplasm)
   Two linked disacharide tetrapeptide and tripeptide murein units (uncrosslinked, middle of chain) → N-Acetyl-D-glucosamine(anhydrous)N-Acetylmuramyl-tripeptide + N-Acetyl-D-glucosamine(anhydrous)N-Acetylmuramyl-tetrapeptide  (periplasm)

19. N-Acetyl-D-glucosamine(anhydrous)N-Acetylmuramyl-tripeptide amidase (periplasm)
   N-Acetyl-D-glucosamine(anhydrous)N-Acetylmuramyl-tripeptide + H2O → L-alanine-D-glutamate-meso-2,6-diaminoheptanedioate + N-Acetyl-D-glucosamine(anhydrous)N-Acetylmuramic acid  (periplasm)

Genes: WP_084216584.1, WP_084215935.1, WP_084216841.1, WP_028937141.1, WP_084216676.1, WP_028934711.1, WP_051342935.1, WP_084216175.1, WP_084216325.1, WP_084216501.1